Methane metabolism in unclassified Veillonellaceae (metagenomic species pangenome msp_1065)
Subsystem of Gut microbiome atlas model msp_1065, a genome-scale metabolic model of unclassified Veillonellaceae (metagenomic species pangenome msp_1065). It holds 6 reactions.
The model file names no subsystems; reactions are grouped by the subsystem or pathway that their identifiers have in BiGG, VMH, KEGG or MetaCyc, so a group may be only a fragment of its pathway.

1. rxn03644, EC 5.-.-.-
   D-arabino-6-Phospho-hex-3-ulose <=> D-fructose-6-phosphate  (cytosol)

2. ATP:D-fructose-6-phosphate 1-phosphotransferase (rxn00545), EC 2.7.1.11
   ATP + D-fructose-6-phosphate => ADP + D-fructose-1,6-bisphosphate  (cytosol)

3. D-Fructose-1,6-bisphosphate 1-phosphohydrolase (rxn00549), EC 3.1.3.11
   H2O + D-fructose-1,6-bisphosphate => Phosphate + H+ + D-fructose-6-phosphate  (cytosol)

4. D-Fructose-1,6-bisphosphate D-glyceraldehyde-3-phosphate-lyase (rxn00786), EC 4.1.2.13
   D-fructose-1,6-bisphosphate <=> Glycerone-phosphate + Glyceraldehyde3-phosphate  (cytosol)

5. Hydrogen:(acceptor) oxidoreductase (rxn06299), EC 1.12.98.1
   Coenzyme F420 + H2 => Reduced coenzyme F420  (cytosol)

6. rxn07849, EC 1.2.99.5
   H2O + Formylmethanofuran <=> Formate + Methanofuran  (cytosol)